One subsystem of EMBL GEMs Streptomyces violens NRRL ISP 5597, a genome-scale metabolic model of Streptomyces violens NRRL ISP 5597: 3 reactions and 2 genes.
The model file names no subsystems; reactions are grouped by the subsystem or pathway that their identifiers have in BiGG, VMH, KEGG or MetaCyc, so a group may be only a fragment of its pathway.

reaction | equation | compartment | EC | gene rule | PMID
Dehydrogluconokinase | ATP + 2 H+ + 2-Dehydro-D-gluconate → ADP + 6-Phospho-2-dehydro-D-gluconate | cytosol | 2.7.1.13 | WP_051831242.1 | -
Phosphogluconate 2 dehydrogenase | NADPH + 6-Phospho-2-dehydro-D-gluconate ⇌ 6-Phospho-D-gluconate + 2 H+ + NADP+ | cytosol | 1.1.1.43 | WP_030253139.1 | -
GADktpp | FAD [cytosol] + D-Gluconate [periplasm] ⇌ FADH2 [cytosol] + 2-Dehydro-D-gluconate [periplasm] | several | 1.1.99.3 | - | -

Subsystem: Glycolysis